Organism: Paracoccus solventivorans. Proteins placed by automatic annotation (unreviewed entries).

Sub-pathway: L-seryl-tRNA(Sec) from L-serine and tRNA(Sec)
Step 1 of 1: serine--tRNA ligase (EC 6.1.1.11). Genes: serS (SAMN05444389_10267, A0A1M7EG15)
  tRNA(Ser) + L-serine + ATP = L-seryl-tRNA(Ser) + AMP + diphosphate + H(+) [RHEA:12292]
  tRNA(Sec) + L-serine + ATP = L-seryl-tRNA(Sec) + AMP + diphosphate + H(+) [RHEA:42580]

Sub-pathway: selenocysteinyl-tRNA(Sec) from L-seryl-tRNA(Sec) (bacterial route)
Step 1 of 1: L-seryl-tRNA(Sec) selenium transferase (EC 2.9.1.1). Genes: selA (SAMN05444389_10478, A0A1M7GDM7)
  L-seryl-tRNA(Sec) + selenophosphate + H(+) = L-selenocysteinyl-tRNA(Sec) + phosphate [RHEA:22728]

Pathway: selenocysteinyl-tRNA(Sec) biosynthesis (aminoacyl-trna biosynthesis) in Paracoccus solventivorans.
